# Chromatin organisation > post-translational histone modification > histone acetylation

Organism: Tarenaya hassleriana
Source: MapMan bin assignment (PLAZA 5.0)

Chromatin organisation > post-translational histone modification > histone acetylation > NuA4 histone acetyltransferase complex (21):
THA.LOC104799527, THA.LOC104799554, THA.LOC104802140, THA.LOC104804106, THA.LOC104804199, THA.LOC104804262, THA.LOC104808112, THA.LOC104810926, THA.LOC104811581, THA.LOC104812581, THA.LOC104813899, THA.LOC104819319, THA.LOC104819750, THA.LOC104821622, THA.LOC104821651, THA.LOC104822014, THA.LOC104822244, THA.LOC104823784, THA.LOC104825261, THA.LOC104825277, THA.LOC104825278

Chromatin organisation > post-translational histone modification > histone acetylation > histone acetyltransferase (HAC/HPCAT) (5):
THA.LOC104805969 THA.LOC104808111 THA.LOC104810279 THA.LOC104812346 THA.LOC104813621

Identifier: 12.3.1
Parent bin: Chromatin organisation > post-translational histone modification
Child terms with annotated genes: Chromatin organisation > post-translational histone modification > histone acetylation > NuA4 histone acetyltransferase complex (21); Chromatin organisation > post-translational histone modification > histone acetylation > histone acetyltransferase (HAC/HPCAT) (5)
